Hydrogen sulfide biosynthesis in Desulforamulus putei DSM 12395

Class: Sulfur metabolism. Proteins placed by automatic annotation (unreviewed entries).

Sub-pathway: sulfite from sulfate
Step 1 of 3: sulfate adenylyltransferase (EC 2.7.7.4). Genes: sat (SAMN02745133_01394, A0A1M4XBW7)
  sulfate + ATP + H(+) = adenosine 5'-phosphosulfate + diphosphate [RHEA:18133]
